Pentose phosphate pathway in Hymenobacter jeollabukensis

Class: Carbohydrate degradation. Proteins placed by automatic annotation (unreviewed entries).

Sub-pathway: D-glyceraldehyde 3-phosphate and beta-D-fructose 6-phosphate from D-ribose 5-phosphate and D-xylulose 5-phosphate (non-oxidative stage)
Step 2 of 3: transaldolase (EC 2.2.1.2). Genes: fsa (FDY95_02295, A0A5R8WX84)
  D-sedoheptulose 7-phosphate + D-glyceraldehyde 3-phosphate = D-erythrose 4-phosphate + beta-D-fructose 6-phosphate [RHEA:17053]
